L-phenylalanine degradation in Gaeumannomyces tritici R3-111a-1

Class: Amino-acid degradation. Proteins placed by automatic annotation (unreviewed entries).

Sub-pathway: acetoacetate and fumarate from L-phenylalanine
Step 6 of 6: fumarylacetoacetase (EC 3.7.1.2). Genes: 20344259 (J3NR97)
  4-fumarylacetoacetate + H2O = acetoacetate + fumarate + H(+) [RHEA:10244]

Not placed at a step:
Other members. Genes: 20351649 (J3PCG9), 20354341 (J3PK36), 20354483 (J3PKG9)
